A KEGG organism pathway
Organism: Pedobacter riviphilus (Prokaryotes > Bacteria > Bacteroidota > Pedobacter)
Genes are placed on KEGG's reference pathway by orthology. The organism may not use every step.

## Reaction sequence 1
1) Acetyl-[acyl-carrier protein] + Malonyl-[acyl-carrier protein] => Acetoacetyl-[acp]. Acetyl-[acyl-carrier protein] + Malonyl-[acyl-carrier protein] <=> Acetoacetyl-[acp] + CO2 + Acyl-carrier protein (R04355, EC 2.3.1.179). Catalysed by 3-oxoacyl-[acyl-carrier-protein] synthase II: fabF (H9N25_09815), fabF (H9N25_18090).
2) Acetoacetyl-[acp] <=> (3R)-3-Hydroxybutanoyl-[acyl-carrier protein]. (3R)-3-Hydroxybutanoyl-[acyl-carrier protein] + NADP+ <=> Acetoacetyl-[acp] + NADPH + H+ (R04533, EC 1.1.1.100). Catalysed by 3-oxoacyl-[acyl-carrier protein] reductase: H9N25_00190, H9N25_11765, H9N25_13905, fabG (H9N25_15055).
3) (3R)-3-Hydroxybutanoyl-[acyl-carrier protein] <=> But-2-enoyl-[acyl-carrier protein]. (3R)-3-Hydroxybutanoyl-[acyl-carrier protein] <=> But-2-enoyl-[acyl-carrier protein] + H2O (R04428, EC 4.2.1.59). Catalysed by 3-hydroxyacyl-[acyl-carrier-protein] dehydratase: H9N25_16070; UDP-3-O-[3-hydroxymyristoyl] N-acetylglucosamine deacetylase / 3-hydroxyacyl-[acyl-carrier-protein] dehydratase: H9N25_20470.
4) But-2-enoyl-[acyl-carrier protein] <=> Butyryl-[acp]. Butyryl-[acp] + NAD+ <=> But-2-enoyl-[acyl-carrier protein] + NADH + H+ (R04429, EC 1.3.1.9). Catalysed by enoyl-[acyl-carrier protein] reductase / trans-2-enoyl-CoA reductase (NAD+): H9N25_22960; enoyl-[acyl-carrier protein] reductase II: H9N25_18410.
5) Butyryl-[acp] + Malonyl-[acyl-carrier protein] => 3-Oxohexanoyl-[acp]. Butyryl-[acp] + Malonyl-[acyl-carrier protein] <=> 3-Oxohexanoyl-[acp] + CO2 + Acyl-carrier protein (R04952, EC 2.3.1.179). Catalysed by 3-oxoacyl-[acyl-carrier-protein] synthase II: fabF.
6) 3-Oxohexanoyl-[acp] <=> (3R)-3-Hydroxyhexanoyl-[acyl-carrier protein]. (3R)-3-Hydroxyhexanoyl-[acyl-carrier protein] + NADP+ <=> 3-Oxohexanoyl-[acp] + NADPH + H+ (R04953, EC 1.1.1.100). Catalysed by 3-oxoacyl-[acyl-carrier protein] reductase: H9N25_00190, H9N25_11765, H9N25_13905, fabG.
7) (3R)-3-Hydroxyhexanoyl-[acyl-carrier protein] <=> trans-Hex-2-enoyl-[acp]. (3R)-3-Hydroxyhexanoyl-[acyl-carrier protein] <=> trans-Hex-2-enoyl-[acp] + H2O (R04954, EC 4.2.1.59). Catalysed by 3-hydroxyacyl-[acyl-carrier-protein] dehydratase: H9N25_16070; UDP-3-O-[3-hydroxymyristoyl] N-acetylglucosamine deacetylase / 3-hydroxyacyl-[acyl-carrier-protein] dehydratase: H9N25_20470.
8) trans-Hex-2-enoyl-[acp] <=> Hexanoyl-[acp]. Hexanoyl-[acp] + NAD+ <=> trans-Hex-2-enoyl-[acp] + NADH + H+ (R04955, EC 1.3.1.9). Catalysed by enoyl-[acyl-carrier protein] reductase / trans-2-enoyl-CoA reductase (NAD+): H9N25_22960; enoyl-[acyl-carrier protein] reductase II: H9N25_18410.
9) Hexanoyl-[acp] + Malonyl-[acyl-carrier protein] => 3-Oxooctanoyl-[acp]. Hexanoyl-[acp] + Malonyl-[acyl-carrier protein] <=> 3-Oxooctanoyl-[acp] + CO2 + Acyl-carrier protein (R04957, EC 2.3.1.179). Catalysed by 3-oxoacyl-[acyl-carrier-protein] synthase II: fabF.
10) 3-Oxooctanoyl-[acp] <=> (3R)-3-Hydroxyoctanoyl-[acyl-carrier protein]. (3R)-3-Hydroxyoctanoyl-[acyl-carrier protein] + NADP+ <=> 3-Oxooctanoyl-[acp] + NADPH + H+ (R04536, EC 1.1.1.100). Catalysed by 3-oxoacyl-[acyl-carrier protein] reductase: H9N25_00190, H9N25_11765, H9N25_13905, fabG.
11) (3R)-3-Hydroxyoctanoyl-[acyl-carrier protein] <=> trans-Oct-2-enoyl-[acp]. (3R)-3-Hydroxyoctanoyl-[acyl-carrier protein] <=> trans-Oct-2-enoyl-[acp] + H2O (R04537, EC 4.2.1.59). Catalysed by 3-hydroxyacyl-[acyl-carrier-protein] dehydratase: H9N25_16070; UDP-3-O-[3-hydroxymyristoyl] N-acetylglucosamine deacetylase / 3-hydroxyacyl-[acyl-carrier-protein] dehydratase: H9N25_20470.
12) trans-Oct-2-enoyl-[acp] <=> Octanoyl-[acp]. Octanoyl-[acp] + NAD+ <=> trans-Oct-2-enoyl-[acp] + NADH + H+ (R04958, EC 1.3.1.9). Catalysed by enoyl-[acyl-carrier protein] reductase / trans-2-enoyl-CoA reductase (NAD+): H9N25_22960; enoyl-[acyl-carrier protein] reductase II: H9N25_18410.
13) Octanoyl-[acp] + Malonyl-[acyl-carrier protein] => 3-Oxodecanoyl-[acp]. Octanoyl-[acp] + Malonyl-[acyl-carrier protein] <=> 3-Oxodecanoyl-[acp] + CO2 + Acyl-carrier protein (R04960, EC 2.3.1.179). Catalysed by 3-oxoacyl-[acyl-carrier-protein] synthase II: fabF.
14) 3-Oxodecanoyl-[acp] <=> (3R)-3-Hydroxydecanoyl-[acyl-carrier protein]. (3R)-3-Hydroxydecanoyl-[acyl-carrier protein] + NADP+ <=> 3-Oxodecanoyl-[acp] + NADPH (R04534, EC 1.1.1.100). Catalysed by 3-oxoacyl-[acyl-carrier protein] reductase: H9N25_00190, H9N25_11765, H9N25_13905, fabG.
15) (3R)-3-Hydroxydecanoyl-[acyl-carrier protein] <=> trans-Dec-2-enoyl-[acp]. (3R)-3-Hydroxydecanoyl-[acyl-carrier protein] <=> trans-Dec-2-enoyl-[acp] + H2O (R04535, EC 4.2.1.59). Catalysed by 3-hydroxyacyl-[acyl-carrier-protein] dehydratase: H9N25_16070; UDP-3-O-[3-hydroxymyristoyl] N-acetylglucosamine deacetylase / 3-hydroxyacyl-[acyl-carrier-protein] dehydratase: H9N25_20470.
16) trans-Dec-2-enoyl-[acp] <=> Decanoyl-[acp]. Decanoyl-[acp] + NAD+ <=> trans-Dec-2-enoyl-[acp] + NADH + H+ (R04961, EC 1.3.1.9). Catalysed by enoyl-[acyl-carrier protein] reductase / trans-2-enoyl-CoA reductase (NAD+): H9N25_22960; enoyl-[acyl-carrier protein] reductase II: H9N25_18410.
17) Decanoyl-[acp] + Malonyl-[acyl-carrier protein] => 3-Oxododecanoyl-[acp]. Decanoyl-[acp] + Malonyl-[acyl-carrier protein] <=> 3-Oxododecanoyl-[acp] + CO2 + Acyl-carrier protein (R04963, EC 2.3.1.179). Catalysed by 3-oxoacyl-[acyl-carrier-protein] synthase II: fabF.
18) 3-Oxododecanoyl-[acp] <=> (3R)-3-Hydroxydodecanoyl-[acyl-carrier protein]. (3R)-3-Hydroxydodecanoyl-[acyl-carrier protein] + NADP+ <=> 3-Oxododecanoyl-[acp] + NADPH + H+ (R04964, EC 1.1.1.100). Catalysed by 3-oxoacyl-[acyl-carrier protein] reductase: H9N25_00190, H9N25_11765, H9N25_13905, fabG.
19) (3R)-3-Hydroxydodecanoyl-[acyl-carrier protein] <=> trans-Dodec-2-enoyl-[acp]. (3R)-3-Hydroxydodecanoyl-[acyl-carrier protein] <=> trans-Dodec-2-enoyl-[acp] + H2O (R04965, EC 4.2.1.59). Catalysed by 3-hydroxyacyl-[acyl-carrier-protein] dehydratase: H9N25_16070; UDP-3-O-[3-hydroxymyristoyl] N-acetylglucosamine deacetylase / 3-hydroxyacyl-[acyl-carrier-protein] dehydratase: H9N25_20470.
20) trans-Dodec-2-enoyl-[acp] <=> Dodecanoyl-[acyl-carrier protein]. Dodecanoyl-[acyl-carrier protein] + NAD+ <=> trans-Dodec-2-enoyl-[acp] + NADH + H+ (R04724, EC 1.3.1.9). Catalysed by enoyl-[acyl-carrier protein] reductase / trans-2-enoyl-CoA reductase (NAD+): H9N25_22960; enoyl-[acyl-carrier protein] reductase II: H9N25_18410.
21) Dodecanoyl-[acyl-carrier protein] + Malonyl-[acyl-carrier protein] => 3-Oxotetradecanoyl-[acp]. Dodecanoyl-[acyl-carrier protein] + Malonyl-[acyl-carrier protein] <=> 3-Oxotetradecanoyl-[acp] + CO2 + Acyl-carrier protein (R04726, EC 2.3.1.179). Catalysed by 3-oxoacyl-[acyl-carrier-protein] synthase II: fabF.
22) 3-Oxotetradecanoyl-[acp] <=> (3R)-3-Hydroxytetradecanoyl-[acyl-carrier protein]. (3R)-3-Hydroxytetradecanoyl-[acyl-carrier protein] + NADP+ <=> 3-Oxotetradecanoyl-[acp] + NADPH + H+ (R04566, EC 1.1.1.100). Catalysed by 3-oxoacyl-[acyl-carrier protein] reductase: H9N25_00190, H9N25_11765, H9N25_13905, fabG.
23) (3R)-3-Hydroxytetradecanoyl-[acyl-carrier protein] <=> trans-Tetradec-2-enoyl-[acp]. (3R)-3-Hydroxytetradecanoyl-[acyl-carrier protein] <=> trans-Tetradec-2-enoyl-[acp] + H2O (R04568, EC 4.2.1.59). Catalysed by 3-hydroxyacyl-[acyl-carrier-protein] dehydratase: H9N25_16070; UDP-3-O-[3-hydroxymyristoyl] N-acetylglucosamine deacetylase / 3-hydroxyacyl-[acyl-carrier-protein] dehydratase: H9N25_20470.
24) trans-Tetradec-2-enoyl-[acp] <=> Tetradecanoyl-[acp]. Tetradecanoyl-[acp] + NAD+ <=> trans-Tetradec-2-enoyl-[acp] + NADH + H+ (R04966, EC 1.3.1.9). Catalysed by enoyl-[acyl-carrier protein] reductase / trans-2-enoyl-CoA reductase (NAD+): H9N25_22960; enoyl-[acyl-carrier protein] reductase II: H9N25_18410.
25) Tetradecanoyl-[acp] + Malonyl-[acyl-carrier protein] => 3-Oxohexadecanoyl-[acp]. Tetradecanoyl-[acp] + Malonyl-[acyl-carrier protein] <=> 3-Oxohexadecanoyl-[acp] + CO2 + Acyl-carrier protein (R04968, EC 2.3.1.179). Catalysed by 3-oxoacyl-[acyl-carrier-protein] synthase II: fabF.
26) 3-Oxohexadecanoyl-[acp] <=> (3R)-3-Hydroxypalmitoyl-[acyl-carrier protein]. (3R)-3-Hydroxypalmitoyl-[acyl-carrier protein] + NADP+ <=> 3-Oxohexadecanoyl-[acp] + NADPH + H+ (R04543, EC 1.1.1.100). Catalysed by 3-oxoacyl-[acyl-carrier protein] reductase: H9N25_00190, H9N25_11765, H9N25_13905, fabG.
27) (3R)-3-Hydroxypalmitoyl-[acyl-carrier protein] <=> trans-Hexadec-2-enoyl-[acp]. (3R)-3-Hydroxypalmitoyl-[acyl-carrier protein] <=> trans-Hexadec-2-enoyl-[acp] + H2O (R04544, EC 4.2.1.59). Catalysed by 3-hydroxyacyl-[acyl-carrier-protein] dehydratase: H9N25_16070; UDP-3-O-[3-hydroxymyristoyl] N-acetylglucosamine deacetylase / 3-hydroxyacyl-[acyl-carrier-protein] dehydratase: H9N25_20470.
28) trans-Hexadec-2-enoyl-[acp] <=> Hexadecanoyl-[acp]. Hexadecanoyl-[acp] + NAD+ <=> trans-Hexadec-2-enoyl-[acp] + NADH + H+ (R04969, EC 1.3.1.9). Catalysed by enoyl-[acyl-carrier protein] reductase / trans-2-enoyl-CoA reductase (NAD+): H9N25_22960; enoyl-[acyl-carrier protein] reductase II: H9N25_18410.

## Reaction sequence 2 (genes listed for only part of it)
1) Acetyl-CoA <=> Malonyl-CoA. ATP + Acetyl-CoA + HCO3- <=> ADP + Orthophosphate + Malonyl-CoA (R00742, EC 6.4.1.2). Catalysed by acetyl-CoA carboxylase carboxyl transferase subunit alpha: H9N25_23540; acetyl-CoA carboxylase carboxyl transferase subunit beta: H9N25_12645; acetyl-CoA carboxylase biotin carboxyl carrier protein: accB (H9N25_17775).
2) Malonyl-CoA => Malonyl-[acyl-carrier protein]. Malonyl-CoA + Acyl-carrier protein <=> CoA + Malonyl-[acyl-carrier protein] (R01626, EC 2.3.1.39). Catalysed by [acyl-carrier-protein] S-malonyltransferase: fabD (H9N25_20880).
3) From the substrate of step 1: Acetyl-CoA => Acetyl-[acyl-carrier protein]. Reaction R01624. No gene is listed for this step.
4) Acetyl-[acyl-carrier protein] + Malonyl-[acyl-carrier protein] => Acetoacetyl-[acp]. Reaction R04355 (fabF), as in step 1 of reaction sequence 1.
* Alternative to steps 3-4: Acetyl-CoA + Malonyl-[acyl-carrier protein] => Acetoacetyl-[acp]. Acetyl-CoA + Malonyl-[acyl-carrier protein] <=> Acetoacetyl-[acp] + CoA + CO2 (R10707, EC 2.3.1.180). Catalysed by 3-oxoacyl-[acyl-carrier-protein] synthase III: H9N25_17720, H9N25_17770, H9N25_20080.

## Further reactions
* Acyl-[acyl-carrier protein] + Malonyl-[acyl-carrier protein] => 3-Oxoacyl-[acyl-carrier protein]. Acyl-[acyl-carrier protein] + Malonyl-[acyl-carrier protein] <=> 3-Oxoacyl-[acyl-carrier protein] + CO2 + Acyl-carrier protein (R02768, EC 2.3.1.179). Catalysed by 3-oxoacyl-[acyl-carrier-protein] synthase II: fabF.
* 3-Oxoacyl-[acyl-carrier protein] <=> (3R)-3-Hydroxyacyl-[acyl-carrier protein]. (3R)-3-Hydroxyacyl-[acyl-carrier protein] + NADP+ <=> 3-Oxoacyl-[acyl-carrier protein] + NADPH + H+ (R02767, EC 1.1.1.100). Catalysed by 3-oxoacyl-[acyl-carrier protein] reductase: H9N25_00190, H9N25_11765, H9N25_13905, fabG.
* (3R)-3-Hydroxyacyl-[acyl-carrier protein] <=> trans-2,3-Dehydroacyl-[acyl-carrier protein]. (3R)-3-Hydroxyacyl-[acyl-carrier protein] <=> trans-2,3-Dehydroacyl-[acyl-carrier protein] + H2O (R10208, EC 4.2.1.59). Catalysed by 3-hydroxyacyl-[acyl-carrier-protein] dehydratase: H9N25_16070; UDP-3-O-[3-hydroxymyristoyl] N-acetylglucosamine deacetylase / 3-hydroxyacyl-[acyl-carrier-protein] dehydratase: H9N25_20470.
* trans-2,3-Dehydroacyl-[acyl-carrier protein] <=> Acyl-[acyl-carrier protein]. Acyl-[acyl-carrier protein] + NAD+ <=> trans-2,3-Dehydroacyl-[acyl-carrier protein] + NADH + H+ (R01403, EC 1.3.1.9). Catalysed by enoyl-[acyl-carrier protein] reductase / trans-2-enoyl-CoA reductase (NAD+): H9N25_22960; enoyl-[acyl-carrier protein] reductase II: H9N25_18410.
* Hexadecanoyl-[acp] + Malonyl-[acyl-carrier protein] => 3-Oxostearoyl-[acp]. Hexadecanoyl-[acp] + Malonyl-[acyl-carrier protein] <=> 3-Oxostearoyl-[acp] + Acyl-carrier protein + CO2 (R07762, EC 2.3.1.179). Catalysed by 3-oxoacyl-[acyl-carrier-protein] synthase II: fabF.
* 3-Oxostearoyl-[acp] <=> (3R)-3-Hydroxyoctadecanoyl-[acyl-carrier protein]. 3-Oxostearoyl-[acp] + NADPH + H+ <=> (3R)-3-Hydroxyoctadecanoyl-[acyl-carrier protein] + NADP+ (R07763, EC 1.1.1.100). Catalysed by 3-oxoacyl-[acyl-carrier protein] reductase: H9N25_00190, H9N25_11765, H9N25_13905, fabG.
* (3R)-3-Hydroxyoctadecanoyl-[acyl-carrier protein] <=> (2E)-Octadecenoyl-[acp]. (3R)-3-Hydroxyoctadecanoyl-[acyl-carrier protein] <=> (2E)-Octadecenoyl-[acp] + H2O (R07764, EC 2.3.1.-, 4.2.1.-). Catalysed by 3-hydroxyacyl-[acyl-carrier-protein] dehydratase: H9N25_16070.
* (2E)-Octadecenoyl-[acp] <=> Octadecanoyl-[acyl-carrier protein]. (2E)-Octadecenoyl-[acp] + NADH + H+ <=> Octadecanoyl-[acyl-carrier protein] + NAD+ (R07765, EC 1.3.1.9). Catalysed by enoyl-[acyl-carrier protein] reductase II: H9N25_18410.
* Octadecanoyl-[acyl-carrier protein] => Oleoyl-[acyl-carrier protein]. Octadecanoyl-[acyl-carrier protein] + 2 Reduced ferredoxin + Oxygen + 2 H+ <=> Oleoyl-[acyl-carrier protein] + 2 Oxidized ferredoxin + 2 H2O (R03370, EC 1.14.19.2). Catalysed by acyl-[acyl-carrier protein] desaturase: H9N25_14360.
* Hexadecanoyl-[acp] => Hexadecenoyl-[acyl-carrier protein]. Hexadecanoyl-[acp] + 2 Reduced ferredoxin + Oxygen + 2 H+ <=> Hexadecenoyl-[acyl-carrier protein] + 2 Oxidized ferredoxin + 2 H2O (R08161, EC 1.14.19.2). Catalysed by acyl-[acyl-carrier protein] desaturase: H9N25_14360.

## Other genes on the map
* H9N25_18085: acyl carrier protein [K02078]
* H9N25_13425: acyl carrier protein [K02078]
* H9N25_16080: acyl carrier protein [K02078]

Name of this pathway: Fatty acid biosynthesis - Pedobacter riviphilus
KEGG pathway prk00061
Class: Metabolism > Lipid metabolism

## Modules complete in this genome
* Fatty acid biosynthesis, elongation (M00083)
